L-phenylalanine biosynthesis in Planobispora rosea

Class: Amino-acid biosynthesis. Proteins placed by automatic annotation (unreviewed entries).

Sub-pathway: phenylpyruvate from prephenate
Step 1 of 1: prephenate dehydratase (EC 4.2.1.51). Genes: pheA (Pro02_50520, A0A8J3WE60)
  prephenate + H(+) = 3-phenylpyruvate + CO2 + H2O [RHEA:21648]
